A KEGG organism pathway
Organism: Staphylococcus simulans (Prokaryotes > Bacteria > Bacilli > Staphylococcus)
Projected from a reference pathway through KEGG orthologs, so not all of it need apply to this organism.

Reactions:
- 5-Aminopentanoate <=> 5-Oxopentanoate. 5-Aminopentanoate + 2-Oxoglutarate <=> 5-Oxopentanoate + L-Glutamate (R02274, EC 2.6.1.48). Catalysed by 4-aminobutyrate aminotransferase / (S)-3-amino-2-methylpropionate transaminase / 5-aminovalerate transaminase: AL483_10635.
- 5-Oxopentanoate <=> Glutarate. 5-Oxopentanoate + NAD+ + H2O <=> Glutarate + NADH + H+ (R02401, EC 1.2.1.20). Catalysed by succinate-semialdehyde dehydrogenase / glutarate-semialdehyde dehydrogenase: AL483_10625.
- Acetoacetyl-CoA => Acetyl-CoA. 2 Acetyl-CoA <=> CoA + Acetoacetyl-CoA (R00238, EC 2.3.1.9). Catalysed by acetyl-CoA C-acetyltransferase: AL483_00400, AL483_11940.
- [Dihydrolipoyllysine-residue succinyltransferase] S-glutaryldihydrolipoyllysine => Glutaryl-CoA. Glutaryl-CoA + Enzyme N6-(dihydrolipoyl)lysine <=> CoA + [Dihydrolipoyllysine-residue succinyltransferase] S-glutaryldihydrolipoyllysine (R02571, EC 2.3.1.61). Catalysed by 2-oxoglutarate dehydrogenase E2 component (dihydrolipoamide succinyltransferase): sucB (AL483_04650).
- Enzyme N6-(dihydrolipoyl)lysine => Enzyme N6-(lipoyl)lysine. Enzyme N6-(dihydrolipoyl)lysine + NAD+ <=> Enzyme N6-(lipoyl)lysine + NADH + H+ (R07618, EC 1.8.1.4). Catalysed by dihydrolipoyl dehydrogenase: lpdA (AL483_04235), lpdA (AL483_06345), lpdA (AL483_11235).
- D-Lysine <=> 6-Amino-2-oxohexanoate. D-Lysine + 2-Oxo acid <=> 6-Amino-2-oxohexanoate + D-Amino acid (R02851, EC 2.6.1.21). Catalysed by D-alanine transaminase: dat (AL483_03175).
- 4-Trimethylammoniobutanal => 4-Trimethylammoniobutanoate. 4-Trimethylammoniobutanal + NAD+ + H2O <=> 4-Trimethylammoniobutanoate + NADH + H+ (R03283, EC 1.2.1.3). Catalysed by aldehyde dehydrogenase (NAD+): AL483_01750, AL483_11865.

The pathway described above: Lysine degradation - Staphylococcus simulans
KEGG pathway ssif00310
Class: Metabolism > Amino acid metabolism
